# Biotin metabolism - Faecalibacterium wellingii
KEGG pathway fah00780
Organism: Faecalibacterium wellingii (Prokaryotes > Bacteria > Clostridia > Faecalibacterium)
Genes are placed on KEGG's reference pathway by orthology. The organism may not use every step.
Only part of this genome's gene assignments is listed here.
Class: Metabolism > Metabolism of cofactors and vitamins

Biotin (vitamin H or vitamin B7) is the essential cofactor of biotin-dependent carboxylases, such as pyruvate carboxylase and acetyl-CoA carboxylase. Mammals cannot synthesize biotin, while in bacteria, fungi, and plants it is synthesized from pimelate thioester through different pathways. In E. coli and many organisms, pimelate thioester is derived from malonyl-ACP. The pathway starts with the methylation to malonyl-ACP methyl ester, followed by the fatty acid chain elongation cycle to form pimeloyl-ACP methyl ester, which is then demethylated to form pimeloyl-ACP. Pimeloyl-ACP is converted to biotin through the final four steps in the biotin bicyclic ring assembly, which are conserved among biotin-producing organisms. In B. subtilis, biotin is derived from pimeloyl-ACP formed by oxidative cleavage of long-chain acyl-ACPs. Some bacteria synthesize biotin from pimeloyl-CoA derived from pimelate. Biotin is covalently attached to biotin-dependent carboxylase by biotin protein ligase, also known as holocarboxylase synthase in mammals, to form an active holocarboxylase. After degradation of the biotinylated carboxylase into biocytin, it is further degraded by biotinidase to release free biotin, which is recycled in holocarboxylase synthesis. Biotin is catabolized by beta-oxidation of the valeric acid side chain or oxidation of sulfur in the heterocyclic ring.

## Reactions
* Malonyl-[acp] methyl ester => 3-Ketoglutaryl-[acp] methyl ester. Malonyl-[acp] methyl ester + Malonyl-[acyl-carrier protein] <=> 3-Ketoglutaryl-[acp] methyl ester + CO2 + Acyl-carrier protein (R10115, EC 2.3.1.179). Catalysed by 3-oxoacyl-[acyl-carrier-protein] synthase II: fabF (MTP37_09365).
* 3-Hydroxyglutaryl-[acp] methyl ester => Enoylglutaryl-[acp] methyl ester. 3-Hydroxyglutaryl-[acp] methyl ester <=> Enoylglutaryl-[acp] methyl ester + H2O (R10117, EC 4.2.1.59). Catalysed by 3-hydroxyacyl-[acyl-carrier-protein] dehydratase: fabZ (MTP37_09370).
* Glutaryl-[acp] methyl ester => 3-Ketopimeloyl-[acp] methyl ester. Glutaryl-[acp] methyl ester + Malonyl-[acyl-carrier protein] <=> 3-Ketopimeloyl-[acp] methyl ester + CO2 + Acyl-carrier protein (R10119, EC 2.3.1.179). Catalysed by 3-oxoacyl-[acyl-carrier-protein] synthase II: fabF.
* 3-Hydroxypimeloyl-[acp] methyl ester => Enoylpimeloyl-[acp] methyl ester. 3-Hydroxypimeloyl-[acp] methyl ester <=> Enoylpimeloyl-[acp] methyl ester + H2O (R10121, EC 4.2.1.59). Catalysed by 3-hydroxyacyl-[acyl-carrier-protein] dehydratase: fabZ.
